EMBL GEMs Pseudoalteromonas spongiae UST010723 006: Glycolysis / Gluconeogenesis
Organism: Pseudoalteromonas spongiae UST010723 006
20 reactions and 28 genes.
The model file names no subsystems; reactions are grouped by the subsystem or pathway that their identifiers have in BiGG, VMH, KEGG or MetaCyc, so a group may be only a fragment of its pathway.

- Ethanol + NADP+ <-> Acetaldehyde + H+ + NADPH in the cytosol. Alcohol dehydrogenase (ethanol, NADP) (EC 1.1.1.1, 1.1.1.184, 1.1.1.2), encoded by WP_010559482.1.
- D-Glycerate 2-phosphate <-> H2O + Phosphoenolpyruvate in the cytosol. Enolase (EC 4.2.1.11), encoded by WP_010560758.1.
- ADP + H+ + Phosphoenolpyruvate -> ATP + Pyruvate in the cytosol. Pyruvate kinase (EC 2.7.1.40), encoded by WP_010559958.1 or WP_010559990.1.
- CoA + NAD+ + Pyruvate -> Acetyl-CoA + CO2 + NADH in the cytosol. Pyruvate dehydrogenase (EC 2.3.1.12), encoded by WP_010561735.1 and WP_010561736.1 and WP_010561737.1.
- ATP + H2O + Pyruvate -> AMP + 2 H+ + Phosphoenolpyruvate + Phosphate in the cytosol. Phosphoenolpyruvate synthase (EC 2.7.9.2), encoded by WP_051320934.1.
- ATP + D-Glucose -> ADP + D-Glucose 6-phosphate + H+ in the cytosol. Hexokinase (D-glucose:ATP) (EC 2.7.1.2), encoded by WP_010558840.1 or WP_010560263.1.
- D-Glucose 6-phosphate <-> D-Fructose 6-phosphate in the cytosol. Glucose-6-phosphate isomerase (EC 5.3.1.9), encoded by WP_010560324.1 or WP_010560806.1.
- ATP + D-Fructose 6-phosphate -> ADP + D-Fructose 1,6-bisphosphate + H+ in the cytosol. Phosphofructokinase (EC 2.7.1.11), encoded by WP_010560224.1.
- D-Fructose 1,6-bisphosphate <-> Dihydroxyacetone phosphate + Glyceraldehyde 3-phosphate in the cytosol. Fructose-bisphosphate aldolase (EC 4.1.2.13), encoded by WP_010560999.1.
- Dihydroxyacetone phosphate <-> Glyceraldehyde 3-phosphate in the cytosol. Triose-phosphate isomerase (EC 5.3.1.1), encoded by WP_010560480.1.
- Glyceraldehyde 3-phosphate + NAD+ + Phosphate <-> 3-Phospho-D-glyceroyl phosphate + H+ + NADH in the cytosol. Glyceraldehyde-3-phosphate dehydrogenase (EC 1.2.1.59), encoded by WP_010559937.1 or WP_010560259.1 or WP_010561810.1.
- 3-Phospho-D-glyceroyl phosphate + H+ + NADPH -> Glyceraldehyde 3-phosphate + NADP+ + Phosphate in the cytosol. Glyceraldehyde-3-phosphate dehydrogenase (NAD(P)+) (phosphorylating) (EC 1.2.1.59), encoded by WP_010561810.1.
- 3-Phospho-D-glycerate + ATP <-> 3-Phospho-D-glyceroyl phosphate + ADP in the cytosol. Phosphoglycerate kinase (EC 2.7.2.3), encoded by WP_010561000.1.
- D-Fructose 1,6-bisphosphate + H2O -> D-Fructose 6-phosphate + Phosphate in the cytosol. Fructose-bisphosphatase (EC 3.1.3.11), encoded by WP_010561923.1.
- D-Glycerate 2-phosphate <-> 3-Phospho-D-glycerate in the cytosol. Phosphoglycerate mutase (EC 5.4.2.12), encoded by WP_010560506.1 or WP_010561762.1.
- Glycogen -> Branching glycogen in the cytosol. 1,4-alpha-glucan branching enzyme (glycogen -> bglycogen) (EC 2.4.1.18), encoded by WP_010558176.1.
- Branching glycogen -> Glycogen in the cytosol. Glycogen debranching enzyme (bglycogen -> glycogen) (EC 2.4.1.18), encoded by WP_010558175.1.
- Glycogen + Phosphate -> D-Glucose 1-phosphate in the cytosol. Glycogen phosphorylase, encoded by WP_010558174.1.
- ATP + D-Glucose 1-phosphate + H+ -> ADPglucose + Diphosphate in the cytosol. Glucose-1-phosphate adenylyltransferase (EC 2.7.7.27), encoded by WP_010558173.1.
- ADPglucose -> ADP + Glycogen + H+ in the cytosol. Glycogen synthase (ADPGlc) (EC 2.4.1.21), encoded by WP_010558172.1 or WP_010561120.1.